Lipid IV(A) biosynthesis in Halomonas lysinitropha

Class: Glycolipid biosynthesis. Proteins placed by automatic annotation (unreviewed entries).

Sub-pathway: lipid IV(A) from (3R)-3-hydroxytetradecanoyl-[acyl-carrier-protein] and UDP-N-acetyl-alpha-D-glucosamine
Step 1 of 6: acyl-[acyl-carrier-protein]--UDP-N-acetylglucosamine O-acyltransferase (EC 2.3.1.129). Genes: lpxA (HALO32_01926, A0A5K1I3B1)
  a (3R)-hydroxyacyl-[ACP] + UDP-N-acetyl-alpha-D-glucosamine = a UDP-3-O-[(3R)-3-hydroxyacyl]-N-acetyl-alpha-D-glucosamine + holo-[ACP] [RHEA:67812]
Step 2 of 6: UDP-3-O-acyl-N-acetylglucosamine deacetylase (EC 3.5.1.108). Genes: lpxC (HALO32_02220, A0A5K1I3X4)
  a UDP-3-O-[(3R)-3-hydroxyacyl]-N-acetyl-alpha-D-glucosamine + H2O = a UDP-3-O-[(3R)-3-hydroxyacyl]-alpha-D-glucosamine + acetate [RHEA:67816]
Step 4 of 6: UDP-2,3-diacylglucosamine diphosphatase (EC 3.6.1.54). Genes: lpxH (HALO32_02795, A0A5K1I9C2)
  UDP-2-N,3-O-bis[(3R)-3-hydroxytetradecanoyl]-alpha-D-glucosamine + H2O = 2-N,3-O-bis[(3R)-3-hydroxytetradecanoyl]-alpha-D-glucosaminyl 1-phosphate + UMP + 2 H(+) [RHEA:25213]
Step 6 of 6: tetraacyldisaccharide 4'-kinase (EC 2.7.1.130). Genes: lpxK (HALO32_02319, A0A5K1I7V6)
  a lipid A disaccharide + ATP = a lipid IVA + ADP + H(+) [RHEA:67840]
